7-cyano-7-deazaguanine biosynthesis in Planococcus salinus

Class: Purine metabolism. Proteins placed by automatic annotation (unreviewed entries).

Member: 6-carboxytetrahydropterin synthase (EC 4.1.2.50). Genes: queD (EEX84_00335, A0A3M8PAV0)
  7,8-dihydroneopterin 3'-triphosphate + H2O = 6-carboxy-5,6,7,8-tetrahydropterin + triphosphate + acetaldehyde + 2 H(+) [RHEA:27966]
Member: 7-carboxy-7-deazaguanine synthase (EC 4.3.99.3). Genes: queE (EEX84_00330, A0A3M8PAW0)
  6-carboxy-5,6,7,8-tetrahydropterin + H(+) = 7-carboxy-7-carbaguanine + NH4(+) [RHEA:27974]
Member: 7-cyano-7-deazaguanine synthase (EC 6.3.4.20). Genes: queC (EEX84_00340, A0A3M8PCE7)
  7-carboxy-7-carbaguanine + NH4(+) + 2 ATP = 7-cyano-7-carbaguanine + 2 AMP + 2 diphosphate + 2 H(+) [RHEA:27982]
